TCA cycle in Blastococcus saxobsidens DD2

Genome GCF_000284015.1 (Actinomycetota); 12 of 16 orthologous groups present.

- GltA, Citrate synthase (COG0372; EC 2.3.3.16): BLASA_RS03055 (WP_014374539.1, 372 aa), BLASA_RS03970 (WP_014374722.1, 438 aa), BLASA_RS13475 (WP_014376721.1, 276 aa)
- AcnA, Aconitase A (COG1048; EC 4.2.1.3): BLASA_RS14560 (WP_014376945.1, 951 aa)
- Icd, Isocitrate dehydrogenase (COG0538; EC 1.1.1.42): BLASA_RS19240 (WP_014377905.1, 404 aa)
- LeuB, Isocitrate dehydrogenase (COG0473; EC 1.1.1.42): BLASA_RS15380 (WP_014377113.1, 362 aa), BLASA_RS17525 (WP_014377551.1, 340 aa), BLASA_RS23615 (WP_014377321.1, 737 aa)
- SucA, 2-oxoglutarate dehydrogenase complex, dehydrogenase (E1) component (COG0567; EC 1.2.4.2): BLASA_RS18190 (WP_041775837.1, 1251 aa)
- SucD, Succinyl-CoA synthetase, alpha subunit (COG0074; EC 6.2.1.5): BLASA_RS15600 (WP_014377158.1, 292 aa), BLASA_RS19290 (WP_014377915.1, 291 aa), BLASA_RS26175 (WP_014374063.1, 501 aa)
- SucC, Succinyl-CoA synthetase, beta subunit (COG0045; EC 6.2.1.5): BLASA_RS15605 (WP_166486562.1, 364 aa), BLASA_RS19295 (WP_014377916.1, 386 aa)
- SdhA, Succinate dehydrogenase, flavoprotein subunit (COG1053; EC 1.3.5.1): BLASA_RS04190 (WP_014374772.1, 648 aa)
- SdhB/FrdB, Succinate dehydrogenase, Fe-S protein subunit (COG0479; EC 1.3.5.1): BLASA_RS04185 (WP_014374771.1, 268 aa)
- FumC, Fumarase hydratase, class II (COG0114; EC 4.2.1.2): BLASA_RS03975 (WP_014374723.1, 471 aa)
- Mdh, Malate dehydrogenase (COG0039; EC 1.1.1.37): BLASA_RS19245 (WP_014377906.1, 317 aa)
- AllD, Malate dehydrogenase (COG2055; EC 1.1.1.37): BLASA_RS15395 (WP_014377116.1, 355 aa), BLASA_RS23615 (WP_014377321.1, 737 aa)
Not found in this genome: AcnB (COG1049), IcdM (COG2838), TtdA (COG1951), FumA (COG1838)
